FAD biosynthesis in Nocardioides terrae

Class: Cofactor biosynthesis. Proteins placed by automatic annotation (unreviewed entries).

Sub-pathway: FAD from FMN
Step 1 of 1: FAD synthase (EC 2.7.7.2); riboflavin kinase (EC 2.7.1.26). Genes: SAMN04487968_103308 (A0A1I1GGE7)
  FMN + ATP + H(+) = FAD + diphosphate [RHEA:17237]
  riboflavin + ATP = FMN + ADP + H(+) [RHEA:14357]
